D-tagatose 6-phosphate degradation in Streptococcus gwangjuensis

Class: Carbohydrate metabolism. Proteins placed by automatic annotation (unreviewed entries).

Sub-pathway: D-glyceraldehyde 3-phosphate and glycerone phosphate from D-tagatose 6-phosphate
Step 1 of 2: tagatose-6-phosphate kinase (EC 2.7.1.144). Genes: pfkB (D7D53_02550, A0A387AWK1), lacC (D7D53_04685, A0A387B280)
  D-tagatofuranose 6-phosphate + ATP = D-tagatofuranose 1,6-bisphosphate + ADP + H(+) [RHEA:12420]
Step 2 of 2: tagatose-bisphosphate aldolase (EC 4.1.2.40). Genes: lacD (D7D53_04680, A0A387BAV3)
  D-tagatofuranose 1,6-bisphosphate = D-glyceraldehyde 3-phosphate + dihydroxyacetone phosphate [RHEA:22948]
